One subsystem of AGORA2 Lachnospiraceae nov ERR1204064, a genome-scale metabolic model of Lachnospiraceae nov ERR1204064, version 2.01: 26 reactions and 21 genes.
Reactions are grouped by the subsystem they have in other AGORA2 strains.

1. 6-phospho-beta-glucosidase, EC 3.2.1.86
   H2O + Salicin 6-phosphate => 2-(Hydroxymethyl)phenol + D-Glucose 6-phosphate  (cytoplasm)
   Genes: ERR1204064.contigs.RAST.CDS.978

2. alpha-D-Glucose 6-phosphate ketol-isomerase, EC 5.3.1.9
   D-Glucose 6-phosphate <=> beta-D-glucose 6-phosphate  (cytoplasm)
   Genes: ERR1204064.contigs.RAST.CDS.942

3. beta-D-Glucose 6-phosphate ketol-isomerase, EC 5.3.1.9
   beta-D-glucose 6-phosphate <=> D-Fructose 6-phosphate  (cytoplasm)
   Genes: ERR1204064.contigs.RAST.CDS.942

4. Phosphofructokinase, EC 2.7.1.11
   ATP + D-Fructose 6-phosphate => ADP + D-Fructose 1,6-bisphosphate + H+  (cytoplasm)
   Genes: ERR1204064.contigs.RAST.CDS.2348 or ERR1204064.contigs.RAST.CDS.191

5. Fructose-Bisphosphate Aldolase, EC 4.1.2.13
   D-Fructose 1,6-bisphosphate <=> Dihydroxyacetone phosphate + Glyceraldehyde 3-phosphate  (cytoplasm)
   Genes: ERR1204064.contigs.RAST.CDS.442

6. Triose-Phosphate Isomerase, EC 5.3.1.1
   Dihydroxyacetone phosphate <=> Glyceraldehyde 3-phosphate  (cytoplasm)
   Genes: ERR1204064.contigs.RAST.CDS.3816

7. Glyceraldehyde-3-Phosphate Dehydrogenase, EC 1.2.1.12, 1.2.1.59
   Glyceraldehyde 3-phosphate + NAD+ + phosphate <=> 3-Phospho-D-glyceroyl phosphate + H+ + NADH  (cytoplasm)
   Genes: ERR1204064.contigs.RAST.CDS.3814

8. Phosphoglycerate Kinase, EC 2.7.2.3
   3-Phospho-D-glycerate + ATP <=> 3-Phospho-D-glyceroyl phosphate + ADP  (cytoplasm)
   Genes: ERR1204064.contigs.RAST.CDS.3815

9. Fructose-Bisphosphatase, EC 3.1.3.11
   D-Fructose 1,6-bisphosphate + H2O => D-Fructose 6-phosphate + phosphate  (cytoplasm)
   Genes: ERR1204064.contigs.RAST.CDS.3525

10. Glucose-6-Phosphate Isomerase, EC 5.3.1.9
   D-Glucose 6-phosphate <=> D-Fructose 6-phosphate  (cytoplasm)
   Genes: ERR1204064.contigs.RAST.CDS.942

11. Salicin 6 phosphate glucohydrolase, EC 3.2.1.86
   H2O + Salicin 6-phosphate => 2-(Hydroxymethyl)phenol + beta-D-glucose 6-phosphate  (cytoplasm)
   Genes: ERR1204064.contigs.RAST.CDS.978

12. Arbutin 6-phosphate glucohydrolase, EC 3.2.1.86
   Arbutin 6-phosphate + H2O => D-Glucose 6-phosphate + Hydroquinone  (cytoplasm)
   Genes: ERR1204064.contigs.RAST.CDS.978

13. Arbutin 6-phosphate glucohydrolase, EC 3.2.1.86
   Arbutin 6-phosphate + H2O => beta-D-glucose 6-phosphate + Hydroquinone  (cytoplasm)
   Genes: ERR1204064.contigs.RAST.CDS.978

14. Aldehyde Dehydrogenase (Acetaldehyde, NAD), EC 1.2.1.3, 1.2.1.5
   Acetaldehyde + H2O + NAD+ => Acetate + 2 H+ + NADH  (cytoplasm)
   Genes: ERR1204064.contigs.RAST.CDS.2612

15. 6-phospho-beta-glucosidase, EC 3.2.1.86
   6-Phospho-beta-D-glucosyl-(1,4)-D-glucose + H2O => D-Glucose 6-phosphate + D-glucose  (cytoplasm)
   Genes: ERR1204064.contigs.RAST.CDS.978

16. aldose 1-epimerase (glucose), reversible, EC 5.1.3.3
   beta D-glucose <=> D-glucose  (cytoplasm)
   Genes: ERR1204064.contigs.RAST.CDS.187

17. Hexokinase (D-Glucose:ATP), EC 2.7.1.1, 2.7.1.2
   ATP + D-glucose => ADP + D-Glucose 6-phosphate + H+  (cytoplasm)
   Genes: ERR1204064.contigs.RAST.CDS.436

18. Enolase, EC 4.2.1.11
   D-Glycerate 2-phosphate <=> H2O + Phosphoenolpyruvate  (cytoplasm)
   Genes: ERR1204064.contigs.RAST.CDS.521 or ERR1204064.contigs.RAST.CDS.164

19. Pyruvate Kinase, EC 2.7.1.40
   ADP + H+ + Phosphoenolpyruvate => ATP + Pyruvate  (cytoplasm)
   Genes: ERR1204064.contigs.RAST.CDS.1054

20. Pyruvate,phosphate dikinase., EC 2.7.9.1
   ATP + phosphate + Pyruvate => AMP + H+ + Phosphoenolpyruvate + Diphosphate  (cytoplasm)
   Genes: ERR1204064.contigs.RAST.CDS.3265

21. fructose-1-phosphate kinase, EC 2.7.1.56
   ATP + D-Fructose 1-phosphate => ADP + D-Fructose 1,6-bisphosphate + H+  (cytoplasm)
   Genes: unknown gene and (ERR1204064.contigs.RAST.CDS.3547 or ERR1204064.contigs.RAST.CDS.1438)

22. glucose-1-phosphate adenylyltransferase, EC 2.7.7.27
   ATP + D-Glucose 1-phosphate + H+ => ADP alpha-D-glucoside(2-) + Diphosphate  (cytoplasm)
   Genes: unknown gene and (ERR1204064.contigs.RAST.CDS.1646 or ERR1204064.contigs.RAST.CDS.1645)

23. ATPD-glucose 6-phosphotransferase, EC 2.7.1.1
   ATP + beta D-glucose => ADP + beta-D-glucose 6-phosphate + H+  (cytoplasm)
   Genes: ERR1204064.contigs.RAST.CDS.436

24. Phosphofructokinase, EC 2.7.1.11
   ATP + D-Tagatose 6-phosphate => ADP + H+ + D-Tagatose 1,6-biphosphate  (cytoplasm)
   Genes: (unknown gene and (ERR1204064.contigs.RAST.CDS.1438 or ERR1204064.contigs.RAST.CDS.3547)) or ERR1204064.contigs.RAST.CDS.191 or ERR1204064.contigs.RAST.CDS.2348

25. Phosphoglycerate Mutase, EC 5.4.2.1, 5.4.2.11, 5.4.2.12
   D-Glycerate 2-phosphate <=> 3-Phospho-D-glycerate  (cytoplasm)
   Genes: ERR1204064.contigs.RAST.CDS.519

26. D-Glyceraldehyde:NAD+ Oxidoreductase Ec:1.2.1.3
   D-Glyceraldehyde + H2O + NAD+ <=> D-glycerate + 2 H+ + NADH  (cytoplasm)
   Genes: ERR1204064.contigs.RAST.CDS.2612

Genes: ERR1204064.contigs.RAST.CDS.978, ERR1204064.contigs.RAST.CDS.2612, ERR1204064.contigs.RAST.CDS.521, ERR1204064.contigs.RAST.CDS.164, ERR1204064.contigs.RAST.CDS.442, ERR1204064.contigs.RAST.CDS.3525, ERR1204064.contigs.RAST.CDS.3547, ERR1204064.contigs.RAST.CDS.1438, ERR1204064.contigs.RAST.CDS.942, ERR1204064.contigs.RAST.CDS.187, ERR1204064.contigs.RAST.CDS.3814, ERR1204064.contigs.RAST.CDS.1646, ERR1204064.contigs.RAST.CDS.1645, ERR1204064.contigs.RAST.CDS.436, ERR1204064.contigs.RAST.CDS.2348, ERR1204064.contigs.RAST.CDS.191, ERR1204064.contigs.RAST.CDS.3815, ERR1204064.contigs.RAST.CDS.519, ERR1204064.contigs.RAST.CDS.3265, ERR1204064.contigs.RAST.CDS.1054, ERR1204064.contigs.RAST.CDS.3816

Subsystem: Glycolysis/gluconeogenesis